Organism: Lolium perenne
Source: MapMan bin assignment (PLAZA 5.0)

5-aminolevulinic acid formation (9):
V3.Lp_chr7_0.1G6402, V3.Lp_chr6_0G1700, V3.Lp_chr7_0.1G9134, V3.Lp_chr5_0G10740, V3.Lp_chr1_0G9434, V3.Lp_scaffold_1265G4, V3.Lp_chr7_0.1G9052, V3.Lp_chr3_0G20614, V3.Lp_chr7_0.1G4078

Uroporphyrinogen III formation (4):
V3.Lp_chr4_0G24942 V3.Lp_chr6_0G2600 V3.Lp_chr6_0G4872 V3.Lp_chr7_0.1G10394

Siroheme (1):
V3.Lp_chr6_0G6080

Protoporphyrin IX formation (6):
V3.Lp_chr4_0G20874, V3.Lp_chr3_0G13314, V3.Lp_chr5_0G5428, V3.Lp_chr3_0G10942, V3.Lp_chr7_0.1G7338, V3.Lp_chr2_0G20922

Heme and modification (6):
V3.Lp_chr7_0.1G8836, V3.Lp_chr1_0G6560, V3.Lp_chr4_0G18114, V3.Lp_chr5_0G10962, V3.Lp_chr3_0G24186, V3.Lp_chr7_0.1G8842

MapMan bin: Coenzyme metabolism > tetrapyrrol biosynthesis
Identifier: 7.12
Parent bin: Coenzyme metabolism
Child terms with annotated genes: Coenzyme metabolism > tetrapyrrol biosynthesis > 5-aminolevulinic acid formation (9); Coenzyme metabolism > tetrapyrrol biosynthesis > uroporphyrinogen III formation (4); Coenzyme metabolism > tetrapyrrol biosynthesis > siroheme biosynthesis (1); Coenzyme metabolism > tetrapyrrol biosynthesis > protoporphyrin IX formation (6); Coenzyme metabolism > tetrapyrrol biosynthesis > heme biosynthesis and modification (6)
